TRNA-queuosine biosynthesis in Blastopirellula marina DSM 3645

Class: tRNA modification. Proteins placed by automatic annotation (unreviewed entries).

Member: preQ1 synthase (EC 1.7.1.13). Genes: queF (DSM3645_18836, A3ZZE3)
  7-aminomethyl-7-carbaguanine + 2 NADP(+) = 7-cyano-7-carbaguanine + 2 NADPH + 3 H(+) [RHEA:13409]
Member: tRNA-guanosine(34) preQ1 transglycosylase (EC 2.4.2.29). Genes: tgt (DSM3645_22716, A3ZPY0)
  7-aminomethyl-7-carbaguanine + guanosine(34) in tRNA = 7-aminomethyl-7-carbaguanosine(34) in tRNA + guanine [RHEA:24104]
Member: S-adenosylmethionine:tRNA ribosyltransferase-isomerase (EC 2.4.99.17). Genes: queA (DSM3645_03693, A3ZW50)
  7-aminomethyl-7-carbaguanosine(34) in tRNA + S-adenosyl-L-methionine = epoxyqueuosine(34) in tRNA + adenine + L-methionine + 2 H(+) [RHEA:32155]
